One subsystem of ecHumanGEM_batch (ecModels, model), a genome-scale metabolic model of Homo sapiens: 568 reactions and 97 genes (part 3 of 3).

401. (reversible) (No12)
   1.1067e-06 prot_Q7Z5J1 [cytosol] + pmet_HMR_1813_REV [endoplasmic reticulum] → 3alpha,7alpha,12alpha,25-tetrahydroxy-5beta-cholestane-24-one [endoplasmic reticulum] + H+ [endoplasmic reticulum] + NADPH [endoplasmic reticulum]
   Genes: HSD11B1L

402. (reversible) (No13)
   1.1067e-06 prot_Q8NEX9 [cytosol] + pmet_HMR_1813_REV [endoplasmic reticulum] → 3alpha,7alpha,12alpha,25-tetrahydroxy-5beta-cholestane-24-one [endoplasmic reticulum] + H+ [endoplasmic reticulum] + NADPH [endoplasmic reticulum]
   Genes: SDR9C7

403. (reversible) (No14)
   0.013889 prot_Q8N3Y7 [cytosol] + pmet_HMR_1813_REV [endoplasmic reticulum] → 3alpha,7alpha,12alpha,25-tetrahydroxy-5beta-cholestane-24-one [endoplasmic reticulum] + H+ [endoplasmic reticulum] + NADPH [endoplasmic reticulum]
   Genes: SDR16C5

404. (reversible) (No15)
   1.1067e-06 prot_P80365 [cytosol] + pmet_HMR_1813_REV [endoplasmic reticulum] → 3alpha,7alpha,12alpha,25-tetrahydroxy-5beta-cholestane-24-one [endoplasmic reticulum] + H+ [endoplasmic reticulum] + NADPH [endoplasmic reticulum]
   Genes: HSD11B2

405. (reversible) (No16)
   1.1067e-06 prot_A6NKP2 [cytosol] + pmet_HMR_1813_REV [endoplasmic reticulum] → 3alpha,7alpha,12alpha,25-tetrahydroxy-5beta-cholestane-24-one [endoplasmic reticulum] + H+ [endoplasmic reticulum] + NADPH [endoplasmic reticulum]
   Genes: SDR42E2

406. (reversible) (No17)
   1.1067e-06 prot_Q8WUS8 [cytosol] + pmet_HMR_1813_REV [endoplasmic reticulum] → 3alpha,7alpha,12alpha,25-tetrahydroxy-5beta-cholestane-24-one [endoplasmic reticulum] + H+ [endoplasmic reticulum] + NADPH [endoplasmic reticulum]
   Genes: SDR42E1

407. (reversible) (No18)
   1.1067e-06 prot_Q9NZC7 [cytosol] + pmet_HMR_1813_REV [endoplasmic reticulum] → 3alpha,7alpha,12alpha,25-tetrahydroxy-5beta-cholestane-24-one [endoplasmic reticulum] + H+ [endoplasmic reticulum] + NADPH [endoplasmic reticulum]
   Genes: WWOX

408. (reversible) (No19)
   0.00018275 prot_Q04828 [cytosol] + pmet_HMR_1813_REV [endoplasmic reticulum] → 3alpha,7alpha,12alpha,25-tetrahydroxy-5beta-cholestane-24-one [endoplasmic reticulum] + H+ [endoplasmic reticulum] + NADPH [endoplasmic reticulum]
   Genes: AKR1C1

409. (reversible) (No20)
   3.858e-09 prot_P11766 [cytosol] + pmet_HMR_1813_REV [endoplasmic reticulum] → 3alpha,7alpha,12alpha,25-tetrahydroxy-5beta-cholestane-24-one [endoplasmic reticulum] + H+ [endoplasmic reticulum] + NADPH [endoplasmic reticulum]
   Genes: ADH5

410. (reversible) (No21)
   1.1067e-06 prot_O60218 [cytosol] + pmet_HMR_1813_REV [endoplasmic reticulum] → 3alpha,7alpha,12alpha,25-tetrahydroxy-5beta-cholestane-24-one [endoplasmic reticulum] + H+ [endoplasmic reticulum] + NADPH [endoplasmic reticulum]
   Genes: AKR1B10

411. (reversible) (No22)
   4.7893e-05 prot_Q8NBQ5 [cytosol] + pmet_HMR_1813_REV [endoplasmic reticulum] → 3alpha,7alpha,12alpha,25-tetrahydroxy-5beta-cholestane-24-one [endoplasmic reticulum] + H+ [endoplasmic reticulum] + NADPH [endoplasmic reticulum]
   Genes: HSD17B11

412. (reversible) (No23)
   1.1067e-06 prot_P17516 [cytosol] + pmet_HMR_1813_REV [endoplasmic reticulum] → 3alpha,7alpha,12alpha,25-tetrahydroxy-5beta-cholestane-24-one [endoplasmic reticulum] + H+ [endoplasmic reticulum] + NADPH [endoplasmic reticulum]
   Genes: AKR1C4

413. (reversible) (No24)
   4.7893e-05 prot_Q92506 [cytosol] + pmet_HMR_1813_REV [endoplasmic reticulum] → 3alpha,7alpha,12alpha,25-tetrahydroxy-5beta-cholestane-24-one [endoplasmic reticulum] + H+ [endoplasmic reticulum] + NADPH [endoplasmic reticulum]
   Genes: HSD17B8

414. (reversible) (No25)
   4.7893e-05 prot_C9JRZ8 [cytosol] + pmet_HMR_1813_REV [endoplasmic reticulum] → 3alpha,7alpha,12alpha,25-tetrahydroxy-5beta-cholestane-24-one [endoplasmic reticulum] + H+ [endoplasmic reticulum] + NADPH [endoplasmic reticulum]
   Genes: AKR1B15

415. (reversible) (No26)
   1.1067e-06 prot_Q9HBH5 [cytosol] + pmet_HMR_1813_REV [endoplasmic reticulum] → 3alpha,7alpha,12alpha,25-tetrahydroxy-5beta-cholestane-24-one [endoplasmic reticulum] + H+ [endoplasmic reticulum] + NADPH [endoplasmic reticulum]
   Genes: RDH14

416. (No1)
   5beta-cholestane-3alpha,7alpha,12alpha,25-tetrol [endoplasmic reticulum] + H+ [endoplasmic reticulum] + NADPH [endoplasmic reticulum] + O2 [endoplasmic reticulum] + 0.0022222 prot_P08684 [cytosol] → 5beta-cholestane-3alpha,7alpha,12alpha,23,25-pentol [endoplasmic reticulum] + H2O [endoplasmic reticulum] + NADP+ [endoplasmic reticulum]
   Genes: CYP3A4

417. (No1)
   5beta-cholestane-3alpha,7alpha,12alpha,25-tetrol [endoplasmic reticulum] + H+ [endoplasmic reticulum] + NADPH [endoplasmic reticulum] + O2 [endoplasmic reticulum] + 0.0022222 prot_P08684 [cytosol] → 5beta-cholestane-3alpha,7alpha,12alpha,24r,25-pentol [endoplasmic reticulum] + H2O [endoplasmic reticulum] + NADP+ [endoplasmic reticulum]
   Genes: CYP3A4

418. (No1)
   5beta-cholestane-3alpha,7alpha,12alpha,25-tetrol [endoplasmic reticulum] + H+ [endoplasmic reticulum] + NADPH [endoplasmic reticulum] + O2 [endoplasmic reticulum] + 0.0022222 prot_P08684 [cytosol] → 5beta-cholestane-3alpha,7alpha,12alpha,25,27-pentol [endoplasmic reticulum] + H2O [endoplasmic reticulum] + NADP+ [endoplasmic reticulum]
   Genes: CYP3A4

419. (No1)
   cholate [endoplasmic reticulum] + H2O [endoplasmic reticulum] + NADP+ [endoplasmic reticulum] + 0.0023148 prot_P22680 [cytosol] → 3alpha,12alpha-dihydroxy-5beta-cholanate [endoplasmic reticulum] + H+ [endoplasmic reticulum] + NADPH [endoplasmic reticulum] + O2 [endoplasmic reticulum]
   Genes: CYP7A1

420. (arm)
   3alpha,12alpha-dihydroxy-5beta-cholanate + ATP + CoA → pmet_HMR_1833  (endoplasmic reticulum)
   Genes: SLC27A5 or SLC27A2

421. (No1)
   4.6296e-05 prot_Q9Y2P5 [cytosol] + pmet_HMR_1833 [endoplasmic reticulum] → AMP [endoplasmic reticulum] + deoxycholoyl-CoA [endoplasmic reticulum] + PPi [endoplasmic reticulum]
   Genes: SLC27A5

422. (reversible) (arm)
   AMP + deoxycholoyl-CoA + PPi → pmet_HMR_1833_REV  (endoplasmic reticulum)
   Genes: SLC27A5 or SLC27A2

423. (reversible) (No1)
   4.6296e-05 prot_Q9Y2P5 [cytosol] + pmet_HMR_1833_REV [endoplasmic reticulum] → 3alpha,12alpha-dihydroxy-5beta-cholanate [endoplasmic reticulum] + ATP [endoplasmic reticulum] + CoA [endoplasmic reticulum]
   Genes: SLC27A5

424. UDP-Glucuronosyltransferase (UGT) ER (deoxycholic acid) (arm)
   3alpha,12alpha-dihydroxy-5beta-cholanate + UDP-glucuronate → pmet_DCA24GSr  (endoplasmic reticulum)
   Genes: UGT2B7 or UGT2A1

425. UDP-Glucuronosyltransferase (UGT) ER (deoxycholic acid) (No1)
   5.0875e-08 prot_P16662 [cytosol] + pmet_DCA24GSr [endoplasmic reticulum] → UDP [endoplasmic reticulum] + Deoxycholic acid-24glucuronide, CDA-24G [endoplasmic reticulum]
   Genes: UGT2B7

426. UDP-Glucuronosyltransferase (UGT) ER (deoxycholic acid) (No2)
   5.0875e-08 prot_Q9Y4X1 [cytosol] + pmet_DCA24GSr [endoplasmic reticulum] → UDP [endoplasmic reticulum] + Deoxycholic acid-24glucuronide, CDA-24G [endoplasmic reticulum]
   Genes: UGT2A1

427. UDP-Glucuronosyltransferase (UGT) ER (deoxycholic acid) (arm)
   3alpha,12alpha-dihydroxy-5beta-cholanate + UDP-glucuronate → pmet_DCA3GSr  (endoplasmic reticulum)
   Genes: UGT2B7 or UGT2A1

428. UDP-Glucuronosyltransferase (UGT) ER (deoxycholic acid) (No1)
   5.0875e-08 prot_P16662 [cytosol] + pmet_DCA3GSr [endoplasmic reticulum] → UDP [endoplasmic reticulum] + Deoxycholic acid-3glucuronide, CDA-3G [endoplasmic reticulum]
   Genes: UGT2B7

429. UDP-Glucuronosyltransferase (UGT) ER (deoxycholic acid) (No2)
   5.0875e-08 prot_Q9Y4X1 [cytosol] + pmet_DCA3GSr [endoplasmic reticulum] → UDP [endoplasmic reticulum] + Deoxycholic acid-3glucuronide, CDA-3G [endoplasmic reticulum]
   Genes: UGT2A1

430. (reversible) (No2)
   4.6296e-05 prot_O14975 [cytosol] + pmet_HMR_1833_REV [endoplasmic reticulum] → 3alpha,12alpha-dihydroxy-5beta-cholanate [endoplasmic reticulum] + ATP [endoplasmic reticulum] + CoA [endoplasmic reticulum]
   Genes: SLC27A2

431. (No2)
   4.6296e-05 prot_O14975 [cytosol] + pmet_HMR_1833 [endoplasmic reticulum] → AMP [endoplasmic reticulum] + deoxycholoyl-CoA [endoplasmic reticulum] + PPi [endoplasmic reticulum]
   Genes: SLC27A2

432. (No1)
   H+ [endoplasmic reticulum] + lithocholate [endoplasmic reticulum] + NADPH [endoplasmic reticulum] + O2 [endoplasmic reticulum] + 1.177e-05 prot_Q9UNU6 [cytosol] → 3alpha,12alpha-dihydroxy-5beta-cholanate [endoplasmic reticulum] + H2O [endoplasmic reticulum] + NADP+ [endoplasmic reticulum]
   Genes: CYP8B1

433. (No1)
   cysteine + O2 + 0.0001634 prot_Q16878 → 3-sulfinoalanine + 2 H+  (cytosol)
   Genes: CDO1

434. HMR_8063
   2 3-sulfinoalanine + 2 H+ + O2 → 2 L-cysteate  (cytosol)

435. (arm)
   H+ + L-cysteate → pmet_HMR_8065  (cytosol)
   Genes: GAD1 or GAD2 or CSAD

436. (No1)
   3.6075e-05 prot_Q99259 + pmet_HMR_8065 → CO2 + taurine  (cytosol)
   Genes: GAD1

437. (No2)
   3.6075e-05 prot_Q05329 + pmet_HMR_8065 → CO2 + taurine  (cytosol)
   Genes: GAD2

438. (No3)
   2.0576e-06 prot_Q9Y600 + pmet_HMR_8065 → CO2 + taurine  (cytosol)
   Genes: CSAD

439. (arm)
   3-sulfinoalanine + 2 H+ → pmet_HMR_3910  (cytosol)
   Genes: GAD1 or GAD2 or CSAD

440. (No1)
   3.6075e-05 prot_Q99259 + pmet_HMR_3910 → CO2 + hypotaurine  (cytosol)
   Genes: GAD1

441. (No2)
   3.6075e-05 prot_Q05329 + pmet_HMR_3910 → CO2 + hypotaurine  (cytosol)
   Genes: GAD2

442. (No3)
   pmet_HMR_3910 + 2.0576e-06 prot_Q9Y600 → CO2 + hypotaurine  (cytosol)
   Genes: CSAD

443. (No1)
   cysteamine + O2 + 2.1204e-05 prot_Q96SZ5 → H+ + hypotaurine  (cytosol)
   Genes: ADO

444. Cytochrome P450, Family 46, Subfamily A, Polypeptide 1 (No1)
   cholesterol [endoplasmic reticulum] + H+ [endoplasmic reticulum] + NADPH [endoplasmic reticulum] + O2 [endoplasmic reticulum] + 0.0025253 prot_Q9Y6A2 [cytosol] → H2O [endoplasmic reticulum] + NADP+ [endoplasmic reticulum] + 24-hydroxycholesterol [endoplasmic reticulum]
   Genes: CYP46A1

445. Oxysterol 7-Alpha-Hydroxylase (No1)
   H+ [endoplasmic reticulum] + NADPH [endoplasmic reticulum] + O2 [endoplasmic reticulum] + 24-hydroxycholesterol [endoplasmic reticulum] + 0.00010808 prot_Q9NYL5 [cytosol] → H2O [endoplasmic reticulum] + NADP+ [endoplasmic reticulum] + cholest-5-ene-3beta,7alpha,24(S)-triol [endoplasmic reticulum]
   Genes: CYP39A1

446. 3-dehydro-chenodehydroxycholic acid formation (No1)
   H+ + NADPH + O2 + Chenodeoxycholate + 0.0022222 prot_P08684 → 2 H2O + NADP+ + 3-Dehydrochenodeoxychollyc acid; 7oxo-3alpha-hydroxy-5beta-cholan-24-oic acid  (cytosol)
   Genes: CYP3A4

447. UDP-Glucuronosyltransferase (UGT) (cholic acid) (No1)
   cholate [endoplasmic reticulum] + UDP-glucuronate [endoplasmic reticulum] + 5.0875e-08 prot_Q9Y4X1 [cytosol] → UDP [endoplasmic reticulum] + Cholic acid-24glucuronide, CA-24G [endoplasmic reticulum]
   Genes: UGT2A1

448. UDP-Glucuronosyltransferase (UGT) cytosolic (chenodeoxycholic acid) (arm)
   UDP-glucuronate + Chenodeoxycholate → pmet_CDCA24GSc  (cytosol)
   Genes: UGT2A3 or UGT2A1 or UGT1A3

449. UDP-Glucuronosyltransferase (UGT) cytosolic (chenodeoxycholic acid) (No1)
   5.0875e-08 prot_Q6UWM9 + pmet_CDCA24GSc → UDP + Chenodeoxycholic acid-24glucuronide, CDCA-24G  (cytosol)
   Genes: UGT2A3

450. UDP-Glucuronosyltransferase (UGT) cytosolic (chenodeoxycholic acid) (No2)
   5.0875e-08 prot_Q9Y4X1 + pmet_CDCA24GSc → UDP + Chenodeoxycholic acid-24glucuronide, CDCA-24G  (cytosol)
   Genes: UGT2A1

451. UDP-Glucuronosyltransferase (UGT) cytosolic (chenodeoxycholic acid) (No3)
   5.0875e-08 prot_P35503 + pmet_CDCA24GSc → UDP + Chenodeoxycholic acid-24glucuronide, CDCA-24G  (cytosol)
   Genes: UGT1A3

452. UDP-Glucuronosyltransferase (UGT) (chenodeoxycholic acid) (arm)
   UDP-glucuronate + Chenodeoxycholate → pmet_CDCA24GSr  (endoplasmic reticulum)
   Genes: UGT2A3 or UGT2A1 or UGT1A3

453. UDP-Glucuronosyltransferase (UGT) (chenodeoxycholic acid) (No1)
   5.0875e-08 prot_Q6UWM9 [cytosol] + pmet_CDCA24GSr [endoplasmic reticulum] → UDP [endoplasmic reticulum] + Chenodeoxycholic acid-24glucuronide, CDCA-24G [endoplasmic reticulum]
   Genes: UGT2A3

454. UDP-Glucuronosyltransferase (UGT) (chenodeoxycholic acid) (No2)
   5.0875e-08 prot_Q9Y4X1 [cytosol] + pmet_CDCA24GSr [endoplasmic reticulum] → UDP [endoplasmic reticulum] + Chenodeoxycholic acid-24glucuronide, CDCA-24G [endoplasmic reticulum]
   Genes: UGT2A1

455. UDP-Glucuronosyltransferase (UGT) (chenodeoxycholic acid) (No3)
   5.0875e-08 prot_P35503 [cytosol] + pmet_CDCA24GSr [endoplasmic reticulum] → UDP [endoplasmic reticulum] + Chenodeoxycholic acid-24glucuronide, CDCA-24G [endoplasmic reticulum]
   Genes: UGT1A3

456. UDP-Glucuronosyltransferase (UGT) cytosolic (chenodeoxycholic acid) (arm)
   UDP-glucuronate + Chenodeoxycholate → pmet_CDCA3GSc  (cytosol)
   Genes: UGT2A3 or UGT2B7 or UGT2A1

457. UDP-Glucuronosyltransferase (UGT) cytosolic (chenodeoxycholic acid) (No1)
   5.0875e-08 prot_Q6UWM9 + pmet_CDCA3GSc → UDP + Chenodeoxycholic acid-3glucuronide, CDCA-3G  (cytosol)
   Genes: UGT2A3

458. UDP-Glucuronosyltransferase (UGT) cytosolic (chenodeoxycholic acid) (No2)
   5.0875e-08 prot_P16662 + pmet_CDCA3GSc → UDP + Chenodeoxycholic acid-3glucuronide, CDCA-3G  (cytosol)
   Genes: UGT2B7

459. UDP-Glucuronosyltransferase (UGT) cytosolic (chenodeoxycholic acid) (No3)
   5.0875e-08 prot_Q9Y4X1 + pmet_CDCA3GSc → UDP + Chenodeoxycholic acid-3glucuronide, CDCA-3G  (cytosol)
   Genes: UGT2A1

460. UDP-Glucuronosyltransferase (UGT) ER (chenodeoxycholic acid) (arm)
   UDP-glucuronate + Chenodeoxycholate → pmet_CDCA3GSr  (endoplasmic reticulum)
   Genes: UGT2A3 or UGT2B7 or UGT2A1

461. UDP-Glucuronosyltransferase (UGT) ER (chenodeoxycholic acid) (No1)
   5.0875e-08 prot_Q6UWM9 [cytosol] + pmet_CDCA3GSr [endoplasmic reticulum] → UDP [endoplasmic reticulum] + Chenodeoxycholic acid-3glucuronide, CDCA-3G [endoplasmic reticulum]
   Genes: UGT2A3

462. UDP-Glucuronosyltransferase (UGT) ER (chenodeoxycholic acid) (No2)
   5.0875e-08 prot_P16662 [cytosol] + pmet_CDCA3GSr [endoplasmic reticulum] → UDP [endoplasmic reticulum] + Chenodeoxycholic acid-3glucuronide, CDCA-3G [endoplasmic reticulum]
   Genes: UGT2B7

463. UDP-Glucuronosyltransferase (UGT) ER (chenodeoxycholic acid) (No3)
   5.0875e-08 prot_Q9Y4X1 [cytosol] + pmet_CDCA3GSr [endoplasmic reticulum] → UDP [endoplasmic reticulum] + Chenodeoxycholic acid-3glucuronide, CDCA-3G [endoplasmic reticulum]
   Genes: UGT2A1

464. Chenodeoxycholic acid 6alpha-hydroxylase (No1)
   H+ + NADPH + O2 + Chenodeoxycholate + 0.0022222 prot_P08684 → H2O + NADP+ + Hyocholic acid; gamma-Muricholate  (cytosol)
   Genes: CYP3A4

465. UDP-Glucuronosyltransferase (UGT) cytosolic (hyocholic acid) (arm)
   UDP-glucuronate + Hyocholic acid; gamma-Muricholate → pmet_HCA24GSc  (cytosol)
   Genes: UGT2A3 or UGT2B7 or UGT2A1

466. UDP-Glucuronosyltransferase (UGT) cytosolic (hyocholic acid) (No1)
   5.0875e-08 prot_Q6UWM9 + pmet_HCA24GSc → UDP + Hyocholic acid-24glucuronide, HCA-24G  (cytosol)
   Genes: UGT2A3

467. UDP-Glucuronosyltransferase (UGT) cytosolic (hyocholic acid) (No2)
   5.0875e-08 prot_P16662 + pmet_HCA24GSc → UDP + Hyocholic acid-24glucuronide, HCA-24G  (cytosol)
   Genes: UGT2B7

468. UDP-Glucuronosyltransferase (UGT) cytosolic (hyocholic acid) (No3)
   5.0875e-08 prot_Q9Y4X1 + pmet_HCA24GSc → UDP + Hyocholic acid-24glucuronide, HCA-24G  (cytosol)
   Genes: UGT2A1

469. UDP-Glucuronosyltransferase (UGT) cytosolic (hyocholic acid) (arm)
   UDP-glucuronate + Hyocholic acid; gamma-Muricholate → pmet_HCA6GSc  (cytosol)
   Genes: UGT2B4 or UGT2B7

470. UDP-Glucuronosyltransferase (UGT) cytosolic (hyocholic acid) (No1)
   5.0875e-08 prot_P06133 + pmet_HCA6GSc → UDP + Hyocholic acid-6glucuronide, HCA-6G  (cytosol)
   Genes: UGT2B4

471. UDP-Glucuronosyltransferase (UGT) cytosolic (hyocholic acid) (No2)
   5.0875e-08 prot_P16662 + pmet_HCA6GSc → UDP + Hyocholic acid-6glucuronide, HCA-6G  (cytosol)
   Genes: UGT2B7

472. UDP-Glucuronosyltransferase (UGT) (hyocholic acid) (arm)
   UDP-glucuronate + Hyocholic acid; gamma-Muricholate → pmet_HCA24GSr  (endoplasmic reticulum)
   Genes: UGT2A3 or UGT2B7 or UGT2A1

473. UDP-Glucuronosyltransferase (UGT) (hyocholic acid) (No1)
   5.0875e-08 prot_Q6UWM9 [cytosol] + pmet_HCA24GSr [endoplasmic reticulum] → UDP [endoplasmic reticulum] + Hyocholic acid-24glucuronide, HCA-24G [endoplasmic reticulum]
   Genes: UGT2A3

474. UDP-Glucuronosyltransferase (UGT) (hyocholic acid) (No2)
   5.0875e-08 prot_P16662 [cytosol] + pmet_HCA24GSr [endoplasmic reticulum] → UDP [endoplasmic reticulum] + Hyocholic acid-24glucuronide, HCA-24G [endoplasmic reticulum]
   Genes: UGT2B7

475. UDP-Glucuronosyltransferase (UGT) (hyocholic acid) (No3)
   5.0875e-08 prot_Q9Y4X1 [cytosol] + pmet_HCA24GSr [endoplasmic reticulum] → UDP [endoplasmic reticulum] + Hyocholic acid-24glucuronide, HCA-24G [endoplasmic reticulum]
   Genes: UGT2A1

476. UDP-Glucuronosyltransferase (UGT) ER (hyocholic acid) (arm)
   UDP-glucuronate + Hyocholic acid; gamma-Muricholate → pmet_HCA6GSr  (endoplasmic reticulum)
   Genes: UGT2B4 or UGT2B7

477. UDP-Glucuronosyltransferase (UGT) ER (hyocholic acid) (No1)
   5.0875e-08 prot_P06133 [cytosol] + pmet_HCA6GSr [endoplasmic reticulum] → UDP [endoplasmic reticulum] + Hyocholic acid-6glucuronide, HCA-6G [endoplasmic reticulum]
   Genes: UGT2B4

478. UDP-Glucuronosyltransferase (UGT) ER (hyocholic acid) (No2)
   5.0875e-08 prot_P16662 [cytosol] + pmet_HCA6GSr [endoplasmic reticulum] → UDP [endoplasmic reticulum] + Hyocholic acid-6glucuronide, HCA-6G [endoplasmic reticulum]
   Genes: UGT2B7

479. UDP-Glucuronosyltransferase (UGT) (hyodeoxycholic acid) (arm)
   UDP-glucuronate + hyodeoxycholate → pmet_HDCA24GSr  (endoplasmic reticulum)
   Genes: UGT2A3 or UGT2A1 or UGT1A3

480. UDP-Glucuronosyltransferase (UGT) (hyodeoxycholic acid) (No1)
   5.0875e-08 prot_Q6UWM9 [cytosol] + pmet_HDCA24GSr [endoplasmic reticulum] → H+ [endoplasmic reticulum] + UDP [endoplasmic reticulum] + Hyodeoxycholic acid-24glucuronide, HDCA-24G [endoplasmic reticulum]
   Genes: UGT2A3

481. UDP-Glucuronosyltransferase (UGT) (hyodeoxycholic acid) (No2)
   5.0875e-08 prot_Q9Y4X1 [cytosol] + pmet_HDCA24GSr [endoplasmic reticulum] → H+ [endoplasmic reticulum] + UDP [endoplasmic reticulum] + Hyodeoxycholic acid-24glucuronide, HDCA-24G [endoplasmic reticulum]
   Genes: UGT2A1

482. UDP-Glucuronosyltransferase (UGT) (hyodeoxycholic acid) (No3)
   5.0875e-08 prot_P35503 [cytosol] + pmet_HDCA24GSr [endoplasmic reticulum] → H+ [endoplasmic reticulum] + UDP [endoplasmic reticulum] + Hyodeoxycholic acid-24glucuronide, HDCA-24G [endoplasmic reticulum]
   Genes: UGT1A3

483. UDP-Glucuronosyltransferase (UGT) ER (hyodeoxycholic acid) (arm)
   UDP-glucuronate + hyodeoxycholate → pmet_HDCA6GSr  (endoplasmic reticulum)
   Genes: UGT2A3 or UGT2B4 or UGT2B7 or UGT2A1

484. UDP-Glucuronosyltransferase (UGT) ER (hyodeoxycholic acid) (No1)
   5.0875e-08 prot_Q6UWM9 [cytosol] + pmet_HDCA6GSr [endoplasmic reticulum] → H+ [endoplasmic reticulum] + UDP [endoplasmic reticulum] + Hyodeoxycholic acid-6glucuronide, HDCA-6G [endoplasmic reticulum]
   Genes: UGT2A3

485. UDP-Glucuronosyltransferase (UGT) ER (hyodeoxycholic acid) (No2)
   5.0875e-08 prot_P06133 [cytosol] + pmet_HDCA6GSr [endoplasmic reticulum] → H+ [endoplasmic reticulum] + UDP [endoplasmic reticulum] + Hyodeoxycholic acid-6glucuronide, HDCA-6G [endoplasmic reticulum]
   Genes: UGT2B4

486. UDP-Glucuronosyltransferase (UGT) ER (hyodeoxycholic acid) (No3)
   5.0875e-08 prot_P16662 [cytosol] + pmet_HDCA6GSr [endoplasmic reticulum] → H+ [endoplasmic reticulum] + UDP [endoplasmic reticulum] + Hyodeoxycholic acid-6glucuronide, HDCA-6G [endoplasmic reticulum]
   Genes: UGT2B7

487. UDP-Glucuronosyltransferase (UGT) ER (hyodeoxycholic acid) (No4)
   5.0875e-08 prot_Q9Y4X1 [cytosol] + pmet_HDCA6GSr [endoplasmic reticulum] → H+ [endoplasmic reticulum] + UDP [endoplasmic reticulum] + Hyodeoxycholic acid-6glucuronide, HDCA-6G [endoplasmic reticulum]
   Genes: UGT2A1

488. UDP-Glucuronosyltransferase (UGT) ER (lithocholic acid) (arm)
   lithocholate + UDP-glucuronate → pmet_LCA24GSr  (endoplasmic reticulum)
   Genes: UGT2A3 or UGT2B7 or UGT2A1 or UGT1A3

489. UDP-Glucuronosyltransferase (UGT) ER (lithocholic acid) (No1)
   5.0875e-08 prot_Q6UWM9 [cytosol] + pmet_LCA24GSr [endoplasmic reticulum] → UDP [endoplasmic reticulum] + Lithocholic acid-24glucuronide, CDCA-24G [endoplasmic reticulum]
   Genes: UGT2A3

490. UDP-Glucuronosyltransferase (UGT) ER (lithocholic acid) (No2)
   5.0875e-08 prot_P16662 [cytosol] + pmet_LCA24GSr [endoplasmic reticulum] → UDP [endoplasmic reticulum] + Lithocholic acid-24glucuronide, CDCA-24G [endoplasmic reticulum]
   Genes: UGT2B7

491. UDP-Glucuronosyltransferase (UGT) ER (lithocholic acid) (No3)
   5.0875e-08 prot_Q9Y4X1 [cytosol] + pmet_LCA24GSr [endoplasmic reticulum] → UDP [endoplasmic reticulum] + Lithocholic acid-24glucuronide, CDCA-24G [endoplasmic reticulum]
   Genes: UGT2A1

492. UDP-Glucuronosyltransferase (UGT) ER (lithocholic acid) (No4)
   5.0875e-08 prot_P35503 [cytosol] + pmet_LCA24GSr [endoplasmic reticulum] → UDP [endoplasmic reticulum] + Lithocholic acid-24glucuronide, CDCA-24G [endoplasmic reticulum]
   Genes: UGT1A3

493. UDP-Glucuronosyltransferase (UGT) ER (lithocholic acid) (arm)
   lithocholate + UDP-glucuronate → pmet_LCA3GSr  (endoplasmic reticulum)
   Genes: UGT2A3 or UGT2B7 or UGT2A1

494. UDP-Glucuronosyltransferase (UGT) ER (lithocholic acid) (No1)
   5.0875e-08 prot_Q6UWM9 [cytosol] + pmet_LCA3GSr [endoplasmic reticulum] → UDP [endoplasmic reticulum] + Lithocholic acid-3glucuronide, CDCA-3G [endoplasmic reticulum]
   Genes: UGT2A3

495. UDP-Glucuronosyltransferase (UGT) ER (lithocholic acid) (No2)
   5.0875e-08 prot_P16662 [cytosol] + pmet_LCA3GSr [endoplasmic reticulum] → UDP [endoplasmic reticulum] + Lithocholic acid-3glucuronide, CDCA-3G [endoplasmic reticulum]
   Genes: UGT2B7

496. UDP-Glucuronosyltransferase (UGT) ER (lithocholic acid) (No3)
   5.0875e-08 prot_Q9Y4X1 [cytosol] + pmet_LCA3GSr [endoplasmic reticulum] → UDP [endoplasmic reticulum] + Lithocholic acid-3glucuronide, CDCA-3G [endoplasmic reticulum]
   Genes: UGT2A1

497. Steroid Delta-Isomerase, EC 5.3.3.1
   NAD+ + 7alpha-hydroxycholesterol → 7alpha-hydroxycholest-4-en-3-one + H+ + NADH  (cytosol)

498. Steroid Delta-Isomerase (reversible), EC 5.3.3.1
   7alpha-hydroxycholest-4-en-3-one + H+ + NADH → NAD+ + 7alpha-hydroxycholesterol  (cytosol)

499. (No1)
   7alpha-hydroxycholest-4-en-3-one + H+ + NADPH + 0.0014245 prot_P51857 → 7alpha-hydroxy-5beta-cholestan-3-one + NADP+  (cytosol)
   Genes: AKR1D1

500. (arm)
   7alpha-hydroxy-5beta-cholestan-3-one + H+ + NADPH → pmet_HMR_1676  (cytosol)
   Genes: AKR1C2 or AKR1C1 or AKR1C3 or AKR1C4

501. (No1)
   0.0036075 prot_P52895 + pmet_HMR_1676 → 5beta-cholestane-3alpha,7alpha-diol + NADP+  (cytosol)
   Genes: AKR1C2

502. RE1826, EC 1.1.1.1
   5beta-cholestane-3alpha,7alpha-diol + H+ + NADPH + O2 → H2O + NADP+ + 5Beta-Cholestane-3Alpha,7Alpha,27-Triol  (cytosol)

503. (No1)
   5beta-cholestane-3alpha,7alpha-diol + H+ + NADPH + O2 + 0.0038052 prot_Q02318 → 5beta-cholestane-3alpha,7alpha,26-triol + H2O + NADP+  (cytosol)
   Genes: CYP27A1

504. (No2)
   0.00019425 prot_Q04828 + pmet_HMR_1676 → 5beta-cholestane-3alpha,7alpha-diol + NADP+  (cytosol)
   Genes: AKR1C1

505. (No3)
   0.0036075 prot_P42330 + pmet_HMR_1676 → 5beta-cholestane-3alpha,7alpha-diol + NADP+  (cytosol)
   Genes: AKR1C3

506. (No4)
   0.0036075 prot_P17516 + pmet_HMR_1676 → 5beta-cholestane-3alpha,7alpha-diol + NADP+  (cytosol)
   Genes: AKR1C4

507. (No1)
   7alpha-hydroxy-5beta-cholestan-3-one + H+ + NADH + 0.00066138 prot_P17516 → 5beta-cholestane-3alpha,7alpha-diol + NAD+  (cytosol)
   Genes: AKR1C4

508. RE2633, EC 1.11.1.7
   NADP+ + 5beta-cholestane-3alpha,7alpha,12alpha,24s,25-pentol → H+ + NADPH + 3alpha,7alpha,12alpha,25-tetrahydroxy-5beta-cholestane-24-one  (cytosol)

509. RE2633C (reversible), EC 1.11.1.7
   H+ + NADPH + 3alpha,7alpha,12alpha,25-tetrahydroxy-5beta-cholestane-24-one → NADP+ + 5beta-cholestane-3alpha,7alpha,12alpha,24s,25-pentol  (cytosol)

510. HMR_10080
   ATP + CoA + alpha-muricholic acid → AMP + PPi + alpha-muricholoyl-CoA  (cytosol)

511. HMR_10092
   H2O + alpha-muricholoyl-CoA → CoA + H+ + alpha-muricholic acid  (cytosol)

512. HMR_10094, EC 6.2.1.7
   ATP + CoA + beta-muricholic acid → AMP + PPi + beta-muricholoyl-CoA  (cytosol)

513. HMR_10095
   H2O + beta-muricholoyl-CoA → CoA + H+ + beta-muricholic acid  (cytosol)

514. HMR_10097, EC 6.2.1.7
   ATP + CoA + omega-muricholic acid → AMP + PPi + omega-muricholoyl-CoA  (cytosol)

515. HMR_10098
   H2O + omega-muricholoyl-CoA → CoA + H+ + omega-muricholic acid  (cytosol)

516. HMR_10105, EC 6.2.1.7
   ATP + CoA + hyocholic acid → AMP + PPi + hyocholoyl-CoA  (cytosol)

517. HMR_10106
   H2O + hyocholoyl-CoA → CoA + H+ + hyocholic acid  (cytosol)

518. HMR_10111, EC 6.2.1.7
   ATP + CoA + dehydrocholic acid → AMP + PPi + dehydrocholoyl-CoA  (cytosol)

519. HMR_10112
   H2O + dehydrocholoyl-CoA → CoA + H+ + dehydrocholic acid  (cytosol)

520. (No1)
   5beta-cholestan-3alpha,7alpha,12alpha-triol [mitochondria] + H+ [mitochondria] + NADPH [mitochondria] + O2 [mitochondria] + 0.0038052 prot_Q02318 [cytosol] → 5beta-cholestane-3alpha,7alpha,12alpha,26-tetrol [mitochondria] + H2O [mitochondria] + NADP+ [mitochondria]
   Genes: CYP27A1

521. (No1)
   5beta-cholestane-3alpha,7alpha,12alpha,26-tetrol [mitochondria] + NAD+ [mitochondria] + 0.0038052 prot_Q02318 [cytosol] → 3alpha,7alpha,12alpha-trihydroxy-5beta-cholestan-26-al [mitochondria] + H+ [mitochondria] + NADH [mitochondria]
   Genes: CYP27A1

522. (No1)
   3alpha,7alpha,12alpha-trihydroxy-5beta-cholestan-26-al [mitochondria] + NADH [mitochondria] + O2 [mitochondria] + 0.0038052 prot_Q02318 [cytosol] → 3alpha,7alpha,12alpha-trihydroxy-5beta-cholestanate [mitochondria] + H2O [mitochondria] + NAD+ [mitochondria]
   Genes: CYP27A1

523. Aldehyde Dehydrogenase (NAD+) (arm)
   3alpha,7alpha,12alpha-trihydroxy-5beta-cholestanate + 2 H+ + NADH → pmet_RE3346M  (mitochondria)
   Genes: ALDH2 or ALDH1B1 or ALDH7A1

524. Aldehyde Dehydrogenase (NAD+) (No1)
   4.1152e-06 prot_P05091 [cytosol] + pmet_RE3346M [mitochondria] → 3alpha,7alpha,12alpha-trihydroxy-5beta-cholestan-27-al [mitochondria] + H2O [mitochondria] + NAD+ [mitochondria]
   Genes: ALDH2

525. (No1)
   3alpha,7alpha,12alpha-trihydroxy-5beta-cholestan-27-al [mitochondria] + H+ [mitochondria] + NADH [mitochondria] + 0.0038052 prot_Q02318 [cytosol] → 5beta-cholestane-3alpha,7alpha,12alpha,27-tetraol [mitochondria] + NAD+ [mitochondria]
   Genes: CYP27A1

526. (arm)
   5beta-cholestane-3alpha,7alpha,12alpha,27-tetraol + H+ + NADPH + O2 → pmet_HMR_1805  (mitochondria)
   Genes: CYP2E1 or CYP27A1

527. (No1)
   1.177e-05 prot_P05181 [cytosol] + pmet_HMR_1805 [mitochondria] → 5beta-cholestane-3alpha,7alpha,12alpha,27,27-pentaol [mitochondria] + H2O [mitochondria] + NADP+ [mitochondria]
   Genes: CYP2E1

528. (reversible) (No1)
   5beta-cholestane-3alpha,7alpha,12alpha,27,27-pentaol [mitochondria] + 0.0038052 prot_Q02318 [cytosol] → 3alpha,7alpha,12alpha-trihydroxy-5beta-cholestan-27-al [mitochondria] + H2O [mitochondria]
   Genes: CYP27A1

529. (No1)
   3alpha,7alpha,12alpha-trihydroxy-5beta-cholestan-27-al [mitochondria] + H2O [mitochondria] + 0.0038052 prot_Q02318 [cytosol] → 5beta-cholestane-3alpha,7alpha,12alpha,27,27-pentaol [mitochondria]
   Genes: CYP27A1

530. RE2626M (No1)
   3alpha,7alpha,12alpha-trihydroxy-5beta-cholestan-27-al [mitochondria] + H2O [mitochondria] + NADP+ [mitochondria] + 0.0038052 prot_Q02318 [cytosol] → 3alpha,7alpha,12alpha-trihydroxy-5beta-cholestanate [mitochondria] + 2 H+ [mitochondria] + NADPH [mitochondria]
   Genes: CYP27A1

531. RE2626M (reversible) (No1)
   3alpha,7alpha,12alpha-trihydroxy-5beta-cholestanate [mitochondria] + 2 H+ [mitochondria] + NADPH [mitochondria] + 0.0038052 prot_Q02318 [cytosol] → 3alpha,7alpha,12alpha-trihydroxy-5beta-cholestan-27-al [mitochondria] + H2O [mitochondria] + NADP+ [mitochondria]
   Genes: CYP27A1

532. RE2625M (reversible) (No1)
   3alpha,7alpha,12alpha-trihydroxy-5beta-cholestan-27-al [mitochondria] + H+ [mitochondria] + NADH [mitochondria] + 0.0038052 prot_Q02318 [cytosol] → 5beta-cholestane-3alpha,7alpha,12alpha,26-tetrol [mitochondria] + NAD+ [mitochondria]
   Genes: CYP27A1

533. (No1)
   5beta-cholestane-3alpha,7alpha,12alpha,26-tetrol [mitochondria] + NADP+ [mitochondria] + 0.0038052 prot_Q02318 [cytosol] → 3alpha,7alpha,12alpha-trihydroxy-5beta-cholestan-26-al [mitochondria] + H+ [mitochondria] + NADPH [mitochondria]
   Genes: CYP27A1

534. (No1)
   3alpha,7alpha,12alpha-trihydroxy-5beta-cholestan-26-al [mitochondria] + NADPH [mitochondria] + O2 [mitochondria] + 0.0038052 prot_Q02318 [cytosol] → 3alpha,7alpha,12alpha-trihydroxy-5beta-cholestanate [mitochondria] + H2O [mitochondria] + NADP+ [mitochondria]
   Genes: CYP27A1

535. RE2625M (No1)
   5beta-cholestane-3alpha,7alpha,12alpha,26-tetrol [mitochondria] + NAD+ [mitochondria] + 0.0038052 prot_Q02318 [cytosol] → 3alpha,7alpha,12alpha-trihydroxy-5beta-cholestan-27-al [mitochondria] + H+ [mitochondria] + NADH [mitochondria]
   Genes: CYP27A1

536. RE3251M (No1)
   5beta-cholestane-3alpha,7alpha,12alpha,26-tetrol [mitochondria] + H+ [mitochondria] + NADPH [mitochondria] + O2 [mitochondria] + 0.0038052 prot_Q02318 [cytosol] → 5beta-cholestane-3alpha,7alpha,12alpha,27,27-pentaol [mitochondria] + H2O [mitochondria] + NADP+ [mitochondria]
   Genes: CYP27A1

537. (No2)
   0.0038052 prot_Q02318 [cytosol] + pmet_HMR_1805 [mitochondria] → 5beta-cholestane-3alpha,7alpha,12alpha,27,27-pentaol [mitochondria] + H2O [mitochondria] + NADP+ [mitochondria]
   Genes: CYP27A1

538. (reversible) (arm)
   5beta-cholestane-3alpha,7alpha,12alpha,27-tetraol + H2O + NADP+ → pmet_HMR_1802_REV  (mitochondria)
   Genes: CYP2E1 or CYP27A1

539. (reversible) (No1)
   6.5669e-06 prot_P05181 [cytosol] + pmet_HMR_1802_REV [mitochondria] → 5beta-cholestan-3alpha,7alpha,12alpha-triol [mitochondria] + H+ [mitochondria] + NADPH [mitochondria] + O2 [mitochondria]
   Genes: CYP2E1

540. (arm)
   5beta-cholestan-3alpha,7alpha,12alpha-triol + H+ + NADPH + O2 → pmet_HMR_1802  (mitochondria)
   Genes: CYP2E1 or CYP27A1

541. (No1)
   1.177e-05 prot_P05181 [cytosol] + pmet_HMR_1802 [mitochondria] → 5beta-cholestane-3alpha,7alpha,12alpha,27-tetraol [mitochondria] + H2O [mitochondria] + NADP+ [mitochondria]
   Genes: CYP2E1

542. (reversible) (No1)
   5beta-cholestane-3alpha,7alpha,12alpha,27-tetraol [mitochondria] + NAD+ [mitochondria] + 0.0038052 prot_Q02318 [cytosol] → 3alpha,7alpha,12alpha-trihydroxy-5beta-cholestan-27-al [mitochondria] + H+ [mitochondria] + NADH [mitochondria]
   Genes: CYP27A1

543. (No2)
   0.0038052 prot_Q02318 [cytosol] + pmet_HMR_1802 [mitochondria] → 5beta-cholestane-3alpha,7alpha,12alpha,27-tetraol [mitochondria] + H2O [mitochondria] + NADP+ [mitochondria]
   Genes: CYP27A1

544. (reversible) (No2)
   0.0038052 prot_Q02318 [cytosol] + pmet_HMR_1802_REV [mitochondria] → 5beta-cholestan-3alpha,7alpha,12alpha-triol [mitochondria] + H+ [mitochondria] + NADPH [mitochondria] + O2 [mitochondria]
   Genes: CYP27A1

545. Aldehyde Dehydrogenase (NAD+) (No2)
   4.1152e-06 prot_P30837 [cytosol] + pmet_RE3346M [mitochondria] → 3alpha,7alpha,12alpha-trihydroxy-5beta-cholestan-27-al [mitochondria] + H2O [mitochondria] + NAD+ [mitochondria]
   Genes: ALDH1B1

546. Aldehyde Dehydrogenase (NAD+) (No3)
   1.1871e-06 prot_P49419 [cytosol] + pmet_RE3346M [mitochondria] → 3alpha,7alpha,12alpha-trihydroxy-5beta-cholestan-27-al [mitochondria] + H2O [mitochondria] + NAD+ [mitochondria]
   Genes: ALDH7A1

547. (arm)
   3alpha,7alpha,12alpha-trihydroxy-5beta-cholestanate + ATP + CoA → pmet_HMR_1624  (endoplasmic reticulum)
   Genes: SLC27A5 or SLC27A2

548. (No1)
   4.6296e-05 prot_Q9Y2P5 [cytosol] + pmet_HMR_1624 [endoplasmic reticulum] → 25(R)THCA-CoA [endoplasmic reticulum] + AMP [endoplasmic reticulum] + PPi [endoplasmic reticulum]
   Genes: SLC27A5

549. Alpha-Methylacyl Coenzyme A Racemase (No1)
   25(R)THCA-CoA [endoplasmic reticulum] + 4.5612e-06 prot_Q9UHK6 [cytosol] → 25(S)THCA-CoA [endoplasmic reticulum]
   Genes: AMACR

550. (No2)
   4.6296e-05 prot_O14975 [cytosol] + pmet_HMR_1624 [endoplasmic reticulum] → 25(R)THCA-CoA [endoplasmic reticulum] + AMP [endoplasmic reticulum] + PPi [endoplasmic reticulum]
   Genes: SLC27A2

551. (arm)
   AMP + chenodeoxycholoyl-CoA + PPi → pmet_HMR_1727  (endoplasmic reticulum)
   Genes: SLC27A5 or SLC27A2

552. (No1)
   4.6296e-05 prot_Q9Y2P5 [cytosol] + pmet_HMR_1727 [endoplasmic reticulum] → ATP [endoplasmic reticulum] + chenodiol [endoplasmic reticulum] + CoA [endoplasmic reticulum]
   Genes: SLC27A5

553. (reversible) (arm)
   ATP + chenodiol + CoA → pmet_HMR_1727_REV  (endoplasmic reticulum)
   Genes: SLC27A5 or SLC27A2

554. (reversible) (No1)
   4.6296e-05 prot_Q9Y2P5 [cytosol] + pmet_HMR_1727_REV [endoplasmic reticulum] → AMP [endoplasmic reticulum] + chenodeoxycholoyl-CoA [endoplasmic reticulum] + PPi [endoplasmic reticulum]
   Genes: SLC27A5

555. (reversible) (No2)
   4.6296e-05 prot_O14975 [cytosol] + pmet_HMR_1727_REV [endoplasmic reticulum] → AMP [endoplasmic reticulum] + chenodeoxycholoyl-CoA [endoplasmic reticulum] + PPi [endoplasmic reticulum]
   Genes: SLC27A2

556. (No2)
   4.6296e-05 prot_O14975 [cytosol] + pmet_HMR_1727 [endoplasmic reticulum] → ATP [endoplasmic reticulum] + chenodiol [endoplasmic reticulum] + CoA [endoplasmic reticulum]
   Genes: SLC27A2

557. (No1)
   CoA [peroxisome] + H+ [peroxisome] + taurodeoxycholate [peroxisome] + 1.4172e-07 prot_Q14032 [cytosol] → deoxycholoyl-CoA [peroxisome] + taurine [peroxisome]
   Genes: BAAT

558. (reversible) (No1)
   deoxycholoyl-CoA [peroxisome] + taurine [peroxisome] + 1.4172e-07 prot_Q14032 [cytosol] → CoA [peroxisome] + H+ [peroxisome] + taurodeoxycholate [peroxisome]
   Genes: BAAT

559. (reversible) (No1)
   ATP [peroxisome] + lithocholate [peroxisome] + taurine [peroxisome] + 1.4172e-07 prot_Q14032 [cytosol] → AMP [peroxisome] + H+ [peroxisome] + PPi [peroxisome] + taurolithocholate [peroxisome]
   Genes: BAAT

560. (No1)
   AMP [peroxisome] + H+ [peroxisome] + PPi [peroxisome] + taurolithocholate [peroxisome] + 1.4172e-07 prot_Q14032 [cytosol] → ATP [peroxisome] + lithocholate [peroxisome] + taurine [peroxisome]
   Genes: BAAT

561. (reversible) (No1)
   ATP [peroxisome] + glycine [peroxisome] + lithocholate [peroxisome] + 8.6806e-05 prot_Q14032 [cytosol] → AMP [peroxisome] + glycolithocholate [peroxisome] + H+ [peroxisome] + PPi [peroxisome]
   Genes: BAAT

562. (No1)
   AMP [peroxisome] + glycolithocholate [peroxisome] + H+ [peroxisome] + PPi [peroxisome] + 1.4172e-07 prot_Q14032 [cytosol] → ATP [peroxisome] + glycine [peroxisome] + lithocholate [peroxisome]
   Genes: BAAT

563. Aldehyde Dehydrogenase (NAD+) (arm)
   3alpha,7alpha,12alpha-trihydroxy-5beta-cholestanate + 2 H+ + NADH → pmet_RE3346R  (endoplasmic reticulum)
   Genes: ALDH3A2 or ALDH3A1

564. Aldehyde Dehydrogenase (NAD+) (No1)
   4.1152e-06 prot_P51648 [cytosol] + pmet_RE3346R [endoplasmic reticulum] → H2O [endoplasmic reticulum] + NAD+ [endoplasmic reticulum] + 3alpha,7alpha,12alpha-trihydroxy-5beta-cholestan-27-al [endoplasmic reticulum]
   Genes: ALDH3A2

565. Aldehyde Dehydrogenase (NAD+) (reversible) (arm)
   H2O + NAD+ + 3alpha,7alpha,12alpha-trihydroxy-5beta-cholestan-27-al → pmet_RE3346R_REV  (endoplasmic reticulum)
   Genes: ALDH3A2 or ALDH3A1

566. Aldehyde Dehydrogenase (NAD+) (reversible) (No1)
   7.9365e-05 prot_P51648 [cytosol] + pmet_RE3346R_REV [endoplasmic reticulum] → 3alpha,7alpha,12alpha-trihydroxy-5beta-cholestanate [endoplasmic reticulum] + 2 H+ [endoplasmic reticulum] + NADH [endoplasmic reticulum]
   Genes: ALDH3A2

567. Aldehyde Dehydrogenase (NAD+) (reversible) (No2)
   6.132e-06 prot_P30838 [cytosol] + pmet_RE3346R_REV [endoplasmic reticulum] → 3alpha,7alpha,12alpha-trihydroxy-5beta-cholestanate [endoplasmic reticulum] + 2 H+ [endoplasmic reticulum] + NADH [endoplasmic reticulum]
   Genes: ALDH3A1

568. Aldehyde Dehydrogenase (NAD+) (No2)
   5.2411e-06 prot_P30838 [cytosol] + pmet_RE3346R [endoplasmic reticulum] → H2O [endoplasmic reticulum] + NAD+ [endoplasmic reticulum] + 3alpha,7alpha,12alpha-trihydroxy-5beta-cholestan-27-al [endoplasmic reticulum]
   Genes: ALDH3A1

Subsystem: Bile acid biosynthesis